Organism: Homo sapiens
Evidence: text mining, prediction, high-throughput screens or automatic expansion of pathway diagrams; not curated as such by hand

Text-mined or predicted regulation:
1. Transcription factors without a cited paper, each regulates transcription of [this gene product]: CEBPA, CTCF, E2F4, ESR1, ETS1, FOS, FOXA1, GATA2, GATA3, HNF4A, PRDM14, RUNX1, SOX2, TFAP2C [PAZAR, DoRothEA confidence D]; GATA1 [ENCODE-proximal]; HMBOX1, MAFF, MAFG, MAFK, ONECUT1, SMAD1 [ReMap, DoRothEA confidence D]; STAT1 [ARACNe-GTEx, PAZAR, DoRothEA confidence D]

Target: NDFIP1
Identifier: Q9BT67
Protein name: NEDD4 family-interacting protein 1